Organism: Mus musculus (translated from human by orthology)

Regulation collected from pathway and interaction resources:
1. Jak1 activates [this gene product] [SignaLink3; PMID 23331499, 9852261]
2. Jak2 (Tyrosine-protein kinase JAK2) activates [this gene product] [SignaLink3; PMID 23331499, 9852261]
3. Jak3 activates [this gene product] [SignaLink3; PMID 23331499, 9852261]
4. Clock (Circadian locomoter output cycles protein kaput) induces transcription of [this gene product] [ExTRI, NTNU.Curated; PMID 10733528, 10848603]
5. Nr1i2 (Nuclear receptor subfamily 1 group I member 2) induces transcription of [this gene product] [HTRI, HTRIdb, NTNU.Curated, DoRothEA confidence D; PMID 19129222, 9571207]
6. Bmal1 (Basic helix-loop-helix ARNT-like protein 1) induces transcription of [this gene product] [ARACNe-GTEx, ExTRI, NTNU.Curated, TFe, DoRothEA confidence A; PMID 10848603]
7. Cebpa (CCAAT/enhancer-binding protein alpha) induces transcription of [this gene product] [ExTRI, GEREDB, NTNU.Curated, PAZAR, DoRothEA confidence D; PMID 9571207]
8. Hlf (Transcription factor HLF) induces transcription of [this gene product] [ARACNe-GTEx, ExTRI, TRRUST, DoRothEA confidence A; PMID 9571207]
9. Tef (Thyrotroph embryonic factor) induces transcription of [this gene product] [ARACNe-GTEx, TRRUST, DoRothEA confidence D; PMID 8617210]
10. Transcription factors without a cited paper, each regulates transcription of [this gene product]: Myc [ENCODE-proximal, HOCOMOCO, RegNetwork, TRED, DoRothEA confidence C]
11. Binding partners, no direction known: Ddit3 [IntAct, Lit-BM-17; PMID 21988832, 23661758]; Ddit3 [IntAct, Lit-BM-17; PMID 21988832, 23661758]

Target: Dbp
Identifier: Q60925
Protein name: D site-binding protein